L-histidine degradation into L-glutamate in Sousa chinensis

Class: Amino-acid degradation. Proteins placed by automatic annotation (unreviewed entries).

Other members. Genes: DBR06_SOUSAS2910141 (A0A484GXL8)
